One carbon pool by folate - Acidianus sulfidivorans
KEGG pathway asul00670
Organism: Acidianus sulfidivorans (Prokaryotes > Archaea > Thermoproteota > Acidianus)
Derived from the reference map by orthology, which does not show that the pathway is active here.
Only part of this genome's gene assignments is listed here.
Class: Metabolism > Metabolism of cofactors and vitamins

[Methionine degradation (module M00035, partly present)]
1) L-Methionine => S-Adenosyl-L-methionine. Orthophosphate + Diphosphate + S-Adenosyl-L-methionine <=> ATP + L-Methionine + H2O (R00177, EC 2.5.1.6). Catalysed by S-adenosylmethionine synthetase: DFR86_07030.
2) S-Adenosyl-L-methionine => S-Adenosyl-L-homocysteine. S-Adenosyl-L-methionine + DNA cytosine <=> S-Adenosyl-L-homocysteine + 5-Methylcytosine in DNA (R04858, EC 2.1.1.37). Catalysed by DNA (cytosine-5)-methyltransferase 1: dcm (DFR86_06570).
3) S-Adenosyl-L-homocysteine => L-Homocysteine. S-Adenosyl-L-homocysteine + H2O <=> Adenosine + L-Homocysteine (R00192, EC 3.13.2.1). Catalysed by adenosylhomocysteinase: DFR86_07210.
4) L-Serine + L-Homocysteine => L-Cystathionine. Reaction R01290.

[Further reactions]
Tetrahydrofolate <=> 5,10-Methylenetetrahydrofolate. 5,10-Methylenetetrahydrofolate + Glycine + H2O <=> Tetrahydrofolate + L-Serine (R00945, EC 2.1.2.1). Catalysed by glycine hydroxymethyltransferase: DFR86_09310.
Tetrahydrofolate <=> 5,10-Methylenetetrahydrofolate. [Protein]-S8-aminomethyldihydrolipoyllysine + Tetrahydrofolate <=> Dihydrolipoylprotein + 5,10-Methylenetetrahydrofolate + Ammonia (R04125, EC 2.1.2.10). Catalysed by glycine cleavage system T protein (aminomethyltransferase): gcvT (DFR86_09395).
5,10-Methylenetetrahydrofolate <=> Tetrahydrofolate. 5,10-Methylenetetrahydrofolate + dUMP + NADPH + H+ <=> Tetrahydrofolate + dTMP + NADP+ (R06613, EC 2.1.1.148). Catalysed by thymidylate synthase (FAD): DFR86_08765.
5,10-Methenyltetrahydrofolate => Folinic acid. Folinic acid <=> 5,10-Methenyltetrahydrofolate + H2O (R02300, EC 2.1.2.10). Catalysed by glycine cleavage system T protein (aminomethyltransferase): gcvT.

[Other genes on the map]
DFR86_01885: dihydrolipoyl dehydrogenase [K00382; EC 1.8.1.4]
DFR86_05440: NAD(P)-binding protein [K00382; EC 1.8.1.4]
DFR86_08380: FAD-dependent oxidoreductase [K00382; EC 1.8.1.4]
DFR86_10740: FAD-binding protein [K00382; EC 1.8.1.4]
DFR86_10800: glycine cleavage system protein H [K02437]
